Organism: Butyrivibrio fibrisolvens. Proteins placed by automatic annotation (unreviewed entries).

Sub-pathway: L-histidine from 5-phospho-alpha-D-ribose 1-diphosphate
Step 1 of 9: ATP phosphoribosyltransferase (EC 2.4.2.17). Genes: hisG (CPT75_14425, A0A1H9UIA4)
  1-(5-phospho-beta-D-ribosyl)-ATP + diphosphate = 5-phospho-alpha-D-ribose 1-diphosphate + ATP [RHEA:18473]
Step 3 of 9: phosphoribosyl-AMP cyclohydrolase (EC 3.5.4.19); phosphoribosyl-ATP diphosphatase (EC 3.6.1.31). Genes: hisI (CPT75_14440, A0A317G3Y4)
  1-(5-phospho-beta-D-ribosyl)-5'-AMP + H2O = 1-(5-phospho-beta-D-ribosyl)-5-[(5-phospho-beta-D-ribosylamino)methylideneamino]imidazole-4-carboxamide [RHEA:20049]
  1-(5-phospho-beta-D-ribosyl)-ATP + H2O = 1-(5-phospho-beta-D-ribosyl)-5'-AMP + diphosphate + H(+) [RHEA:22828]
Step 5 of 9: imidazole glycerol-phosphate synthase (EC 4.3.2.10). Genes: hisF (CPT75_12690, A0A1H9X3X4)
  5-[(5-phospho-1-deoxy-D-ribulos-1-ylimino)methylamino]-1-(5-phospho-beta-D-ribosyl)imidazole-4-carboxamide + L-glutamine = D-erythro-1-(imidazol-4-yl)glycerol 3-phosphate + 5-amino-1-(5-phospho-beta-D-ribosyl)imidazole-4-carboxamide + L-glutamate + H(+) [RHEA:24793]
Step 5 of 9: imidazole glycerol-phosphate synthase (EC 4.3.2.10); glutaminase (EC 3.5.1.2). Genes: hisH (CPT75_12685, A0A317G1P1)
  5-[(5-phospho-1-deoxy-D-ribulos-1-ylimino)methylamino]-1-(5-phospho-beta-D-ribosyl)imidazole-4-carboxamide + L-glutamine = D-erythro-1-(imidazol-4-yl)glycerol 3-phosphate + 5-amino-1-(5-phospho-beta-D-ribosyl)imidazole-4-carboxamide + L-glutamate + H(+) [RHEA:24793]
  L-glutamine + H2O = L-glutamate + NH4(+) [RHEA:15889]
Step 6 of 9: imidazoleglycerol-phosphate dehydratase (EC 4.2.1.19). Genes: hisB (CPT75_14435, A0A317G4L5)
  D-erythro-1-(imidazol-4-yl)glycerol 3-phosphate = 3-(imidazol-4-yl)-2-oxopropyl phosphate + H2O [RHEA:11040]
Step 7 of 9: histidinol-phosphate transaminase (EC 2.6.1.9). Genes: hisC (CPT75_08265, A0A317FZH0)
  L-histidinol phosphate + 2-oxoglutarate = 3-(imidazol-4-yl)-2-oxopropyl phosphate + L-glutamate [RHEA:23744]
Step 8 of 9: histidinol-phosphatase (EC 3.1.3.15). Genes: CPT75_11705 (A0A317G4V5)
  L-histidinol phosphate + H2O = L-histidinol + phosphate [RHEA:14465]
Step 9 of 9: histidinol dehydrogenase (EC 1.1.1.23). Genes: hisD (CPT75_14430, A0A317G2I7)
  L-histidinol + 2 NAD(+) + H2O = L-histidine + 2 NADH + 3 H(+) [RHEA:20641]

Not placed at a step:
Other members. Genes: hisZ (CPT75_14420, A0A317G6C4)

Pathway: L-histidine biosynthesis (amino-acid biosynthesis) in Butyrivibrio fibrisolvens.
